Organism: Chondrinema litorale WSW3-B12, genome GCF_026250525.1 (Bacteroidota); 6 of 6 orthologous groups of one pathway present.

- RnfA, Na+-translocating ferredoxin:NAD+ oxidoreductase RNF, RnfA subunit (COG4657; EC 7.2.1.2): OQ292_RS19835 (WP_284683885.1, 190 aa)
- RnfB, Na+-translocating ferredoxin:NAD+ oxidoreductase RNF, RnfB subunit (COG2878; EC 7.2.1.2): OQ292_RS19860 (WP_284683890.1, 303 aa)
- RnfC, Na+-translocating ferredoxin:NAD+ oxidoreductase  RNF, RnfC subunit (COG4656; EC 7.2.1.2): OQ292_RS19855 (WP_284683889.1, 449 aa)
- RnfD, Na+-translocating ferredoxin:NAD+ oxidoreductase  RNF, RnfD subunit (COG4658; EC 7.2.1.2): OQ292_RS19850 (WP_284683888.1, 336 aa)
- RnfE, Na+-translocating ferredoxin:NAD+ oxidoreductase  RNF, RnfE subunit (COG4660; EC 7.2.1.2): OQ292_RS19840 (WP_284683886.1, 211 aa)
- RnfG, Na+-translocating ferredoxin:NAD+ oxidoreductase RNF, RnfG subunit (COG4659; EC 7.2.1.2): OQ292_RS19845 (WP_284683887.1, 193 aa)

Pathway or system: Na+-translocating Fd:NADH oxidoreductase.
